Organism: Aegilops tauschii
Source: MapMan bin assignment (PLAZA 5.0)

Genes assigned to this bin (21):
AET1Gv20641600, AET2Gv20575700, AET2Gv20749100, AET2Gv20782500, AET2Gv20784200, AET2Gv21037100, AET2Gv21038100, AET2Gv21098100, AET3Gv20862700, AET3Gv20862900, AET3Gv20910600, AET4Gv20210400, AET5Gv20314500, AET5Gv20320300, AET5Gv20325800, AET6Gv20930800, AET7Gv20480800, AET7Gv20495300, AET7Gv20907200, AET7Gv20907500, AET7Gv20956800

MapMan bin: Solute transport > carrier-mediated transport > APC superfamily > AAAP family > amino acid transporter (AAP)
Identifier: 24.2.3.4.1
Parent bin: Solute transport > carrier-mediated transport > APC superfamily > AAAP family
